UMP biosynthesis via de novo pathway in Maribacter arcticus

Class: Pyrimidine metabolism. Proteins placed by automatic annotation (unreviewed entries).

Sub-pathway: (S)-dihydroorotate from bicarbonate
Step 1 of 3: carbamoyl-phosphate synthase (glutamine-hydrolyzing) (EC 6.3.5.5); glutaminase (EC 3.5.1.2). Genes: carA (SAMN05660866_00059, A0A1T4ZPX7)
  hydrogencarbonate + L-glutamine + 2 ATP + H2O = carbamoyl phosphate + L-glutamate + 2 ADP + phosphate + 2 H(+) [RHEA:18633]
  L-glutamine + H2O = L-glutamate + NH4(+) [RHEA:15889]
Step 2 of 3: aspartate carbamoyltransferase (EC 2.1.3.2). Genes: pyrB (SAMN05660866_02175, A0A1T5CD16)
  carbamoyl phosphate + L-aspartate = N-carbamoyl-L-aspartate + phosphate + H(+) [RHEA:20013]

Sub-pathway: orotate from (S)-dihydroorotate (quinone route)
Step 1 of 1: dihydroorotate dehydrogenase (quinone) (EC 1.3.5.2). Genes: pyrD (SAMN05660866_00407, A0A1T4ZXA4)
  (S)-dihydroorotate + a quinone = orotate + a quinol [RHEA:30187]

Sub-pathway: UMP from orotate
Step 1 of 2: orotate phosphoribosyltransferase (EC 2.4.2.10). Genes: pyrE (SAMN05660866_03671, A0A1T5ESS8)
  orotidine 5'-phosphate + diphosphate = orotate + 5-phospho-alpha-D-ribose 1-diphosphate [RHEA:10380]
Step 2 of 2: orotidine-5'-phosphate decarboxylase (EC 4.1.1.23). Genes: pyrF (SAMN05660866_00356, A0A1T4ZV42)
  orotidine 5'-phosphate + H(+) = UMP + CO2 [RHEA:11596]
